fatty acid alpha-oxidation II in Minicystis rosea
Subsystem of Minicystis-rosea (paromita98/RECONSTRUCTION-OF-GENOME-SCALE-METABOLIC-MODEL), a genome-scale metabolic model of Minicystis rosea. It holds 57 reactions and 11 genes.

1. 2,5-dioxopentanoate:NADP+ 5-oxidoreductase, EC 1.2.1.3, 1.1.1.70
   H2O + NADP + 2,5-Dioxopentanoate ⇌ 2 H+ + 2-Oxoglutarate + NADPH  (cytosol)
   Genes: NZ_CP016211_1_13020387_13018873 or NZ_CP016211_1_14442815_14441388 or NZ_CP016211_1_15517313_15515907 or NZ_CP016211_1_2847230_2848525 or NZ_CP016211_1_6107594_6108952 or NZ_CP016211_1_6728941_6727532
   KEGG R00264; MetaNetX MNXR106443

2. Formyl-CoA hydrolase, EC 3.1.2.10
   H2O + Formyl-CoA → 2 H+ + CoA + Formate  (cytosol)
   KEGG R00521; MetaNetX MNXR99473

3. Acetaldehyde:NAD+ oxidoreductase, EC 1.2.1.3, 1.1.1.70
   H2O + NAD + Acetaldehyde → 2 H+ + NADH + Acetate  (cytosol)
   Genes: NZ_CP016211_1_13020387_13018873 or NZ_CP016211_1_15517313_15515907 or NZ_CP016211_1_2847230_2848525 or NZ_CP016211_1_6107594_6108952 or NZ_CP016211_1_6728941_6727532
   KEGG R00710; MetaNetX MNXR95749

4. 3-aminopropanal:NAD+ oxidoreductase, EC 1.2.1.3, 1.1.1.70
   2 H+ + NADH + beta-Alanine ⇌ H2O + NAD + 3-Aminopropanal  (cytosol)
   Genes: NZ_CP016211_1_13020387_13018873 or NZ_CP016211_1_14442815_14441388 or NZ_CP016211_1_15517313_15515907 or NZ_CP016211_1_2847230_2848525 or NZ_CP016211_1_6107594_6108952 or NZ_CP016211_1_6728941_6727532
   KEGG R00904; MetaNetX MNXR95748

5. Butanoate:CoA ligase (AMP-forming), EC 6.2.1.3
   ATP + CoA + Butyrate → H+ + AMP + PPi + Butyryl-CoA  (cytosol)
   Genes: NZ_CP016211_1_3178765_3177107 or NZ_CP016211_1_8035428_8036978
   KEGG R01176; MetaNetX MNXR106852

6. Palmitate:CoA ligase (AMP-forming), EC 6.2.1.3
   ATP + CoA + Palmitate → H+ + AMP + PPi + Palmitoyl-CoA  (cytosol)
   Genes: NZ_CP016211_1_3178765_3177107 or NZ_CP016211_1_8035428_8036978
   KEGG R01280; MetaNetX MNXR99153

7. D-Glyceraldehyde:NAD+ oxidoreductase, EC 1.2.1.3, 1.1.1.70
   H2O + NAD + D-Glyceraldehyde → 2 H+ + NADH + Glycerate  (cytosol)
   Genes: NZ_CP016211_1_13020387_13018873 or NZ_CP016211_1_15517313_15515907 or NZ_CP016211_1_2847230_2848525 or NZ_CP016211_1_6107594_6108952 or NZ_CP016211_1_6728941_6727532
   KEGG R01752; MetaNetX MNXR100310

8. 4-Aminobutyraldehyde:NAD+ oxidoreductase, EC 1.2.1.3, 1.1.1.70
   H2O + NADP + 4-Aminobutanal → 2 H+ + NADPH + GABA  (cytosol)
   Genes: NZ_CP016211_1_13020387_13018873 or NZ_CP016211_1_15517313_15515907 or NZ_CP016211_1_2847230_2848525 or NZ_CP016211_1_6107594_6108952 or NZ_CP016211_1_6728941_6727532
   KEGG R01986; MetaNetX MNXR94991

9. 4-aminobutanal:NAD+ 1-oxidoreductase, EC 1.2.1.3, 1.1.1.70
   H2O + NAD + 4-Aminobutanal → 2 H+ + NADH + GABA  (cytosol)
   Genes: NZ_CP016211_1_13020387_13018873 or NZ_CP016211_1_14442815_14441388 or NZ_CP016211_1_15517313_15515907 or NZ_CP016211_1_2847230_2848525 or NZ_CP016211_1_6107594_6108952 or NZ_CP016211_1_6728941_6727532
   KEGG R02549; MetaNetX MNXR95191

10. Indole-3-acetaldehyde:NAD+ oxidoreductase, EC 1.2.1.3, 1.1.1.70
   H2O + NAD + Indoleacetaldehyde ⇌ 2 H+ + NADH + Indoleacetate  (cytosol)
   Genes: NZ_CP016211_1_13020387_13018873 or NZ_CP016211_1_15517313_15515907 or NZ_CP016211_1_2847230_2848525 or NZ_CP016211_1_6107594_6108952 or NZ_CP016211_1_6728941_6727532
   KEGG R02678; MetaNetX MNXR95744

11. 2-Propyn-1-al:NAD+ oxidoreductase, EC 1.2.1.3, 1.1.1.70
   H2O + NAD + 2-Propyn-1-al ⇌ 2 H+ + NADH + Propynoate  (cytosol)
   Genes: NZ_CP016211_1_13020387_13018873 or NZ_CP016211_1_15517313_15515907 or NZ_CP016211_1_2847230_2848525 or NZ_CP016211_1_6107594_6108952 or NZ_CP016211_1_6728941_6727532
   KEGG R02940; MetaNetX MNXR107839

12. D-Glucuronolactone:NAD+ oxidoreductase, EC 1.2.1.3, 1.1.1.70
   2 H2O + NAD + Glucurone → 3 H+ + NADH + D-Glucarate  (cytosol)
   Genes: NZ_CP016211_1_13020387_13018873 or NZ_CP016211_1_15517313_15515907 or NZ_CP016211_1_2847230_2848525 or NZ_CP016211_1_6107594_6108952 or NZ_CP016211_1_6728941_6727532
   KEGG R02957; MetaNetX MNXR95753

13. 4-Trimethylammoniobutanal:NAD+ 1-oxidoreductase, EC 1.2.1.3, 1.1.1.70
   H2O + NAD + 4-Trimethylammoniobutanal ⇌ 2 H+ + NADH + gamma-butyrobetaine  (cytosol)
   Genes: NZ_CP016211_1_13020387_13018873 or NZ_CP016211_1_14442815_14441388 or NZ_CP016211_1_15517310_15515874 or NZ_CP016211_1_2847230_2848525 or NZ_CP016211_1_3995196_3993784 or NZ_CP016211_1_6107579_6108919 or NZ_CP016211_1_6728941_6727532
   KEGG R03283; MetaNetX MNXR108074

14. 3,4-Dihydroxyphenylacetaldehyde:NAD+ oxidoreductase, EC 1.2.1.3, 1.1.1.70
   H2O + NAD + Protocatechuatealdehyde ⇌ 2 H+ + NADH + Homoprotocatechuate  (cytosol)
   Genes: NZ_CP016211_1_13020387_13018873 or NZ_CP016211_1_15517313_15515907 or NZ_CP016211_1_2847230_2848525 or NZ_CP016211_1_6107594_6108952 or NZ_CP016211_1_6728941_6727532
   KEGG R03300; MetaNetX MNXR94831

15. (S)-Methylmalonate semialdehyde:NAD+ oxidoreductase, EC 1.2.1.3, 1.1.1.70
   H2O + NAD + 3-Oxo-2-methylpropanoate ⇌ 2 H+ + NADH + Methylmalonate  (cytosol)
   Genes: NZ_CP016211_1_13020387_13018873 or NZ_CP016211_1_15517313_15515907 or NZ_CP016211_1_2847230_2848525 or NZ_CP016211_1_6107594_6108952 or NZ_CP016211_1_6728941_6727532

16. Imidazole acetaldehyde:NAD+ oxidoreductase, EC 1.2.1.3, 1.1.1.70
   H2O + NAD + Imidazole acetaldehyde ⇌ 2 H+ + NADH + 4-Imidazoleacetate  (cytosol)
   Genes: NZ_CP016211_1_13020387_13018873 or NZ_CP016211_1_15517313_15515907 or NZ_CP016211_1_2847230_2848525 or NZ_CP016211_1_6107594_6108952 or NZ_CP016211_1_6728941_6727532
   KEGG R04065; MetaNetX MNXR95745

17. 3alpha,7alpha-Dihydroxy-5beta-cholestan-26-al:NAD+ oxidoreductase, EC 1.2.1.3, 1.1.1.70
   H2O + NAD + 3alpha,7alpha-Dihydroxy-5beta-cholestan-26-al ⇌ 2 H+ + NADH + 3alpha,7alpha-Dihydroxy-5beta-cholestanate  (cytosol)
   Genes: NZ_CP016211_1_13020387_13018873 or NZ_CP016211_1_15517313_15515907 or NZ_CP016211_1_2847230_2848525 or NZ_CP016211_1_6107594_6108952 or NZ_CP016211_1_6728941_6727532
   KEGG R04506; MetaNetX MNXR108934

18. 3,4-Dihydroxymandelaldehyde:NAD+ oxidoreductase, EC 1.2.1.3, 1.1.1.70
   H2O + NAD + 3,4-Dihydroxymandelaldehyde ⇌ 2 H+ + NADH + Dihydroxymandelic acid  (cytosol)
   Genes: NZ_CP016211_1_13020387_13018873 or NZ_CP016211_1_15517313_15515907 or NZ_CP016211_1_2847230_2848525 or NZ_CP016211_1_6107594_6108952 or NZ_CP016211_1_6728941_6727532
   KEGG R04882; MetaNetX MNXR109188

19. 3-Methoxy-4-hydroxyphenylglycolaldehyde:NAD+ oxidoreductase, EC 1.2.1.3, 1.1.1.70
   H2O + NAD + 3-Methoxy-4-hydroxyphenylglycolaldehyde ⇌ 2 H+ + NADH + Vanillylmandelic acid  (cytosol)
   Genes: NZ_CP016211_1_13020387_13018873 or NZ_CP016211_1_15517313_15515907 or NZ_CP016211_1_2847230_2848525 or NZ_CP016211_1_6107594_6108952 or NZ_CP016211_1_6728941_6727532
   KEGG R04891; MetaNetX MNXR109196

20. 5-Hydroxyindoleacetaldehyde:NAD+ oxidoreductase, EC 1.2.1.3, 1.1.1.70
   H2O + NAD + 5-Hydroxyindoleacetaldehyde ⇌ 2 H+ + NADH + 5-Hydroxyindoleacetate  (cytosol)
   Genes: NZ_CP016211_1_13020387_13018873 or NZ_CP016211_1_15517313_15515907 or NZ_CP016211_1_2847230_2848525 or NZ_CP016211_1_6107594_6108952 or NZ_CP016211_1_6728941_6727532
   KEGG R04903; MetaNetX MNXR109205

21. N4-Acetylaminobutanal:NAD+ oxidoreductase, EC 1.2.1.3, 1.1.1.70
   H2O + NAD + N4-Acetylaminobutanal ⇌ 2 H+ + NADH + 4-Acetamidobutanoate  (cytosol)
   Genes: NZ_CP016211_1_13020387_13018873 or NZ_CP016211_1_15517313_15515907 or NZ_CP016211_1_2847230_2848525 or NZ_CP016211_1_6107594_6108952 or NZ_CP016211_1_6728941_6727532
   KEGG R05050; MetaNetX MNXR101805

22. Chloroacetaldehyde:NAD+ oxidoreductase, EC 1.2.1.3, 1.1.1.70
   H2O + NAD + 2-Chloroethanal ⇌ 2 H+ + NADH + Chloroacetic acid  (cytosol)
   Genes: NZ_CP016211_1_13020387_13018873 or NZ_CP016211_1_15517313_15515907 or NZ_CP016211_1_2847230_2848525 or NZ_CP016211_1_6107594_6108952 or NZ_CP016211_1_6728941_6727532
   KEGG R05286; MetaNetX MNXR109457

23. Aldehyde:NAD+ oxidoreductase, EC 1.2.1.3, 1.1.1.70
   H2O + NAD + Perillaldehyde ⇌ 2 H+ + NADH + Perillic acid  (cytosol)
   Genes: NZ_CP016211_1_13020387_13018873 or NZ_CP016211_1_15517313_15515907 or NZ_CP016211_1_2847230_2848525 or NZ_CP016211_1_6107594_6108952 or NZ_CP016211_1_6728941_6727532
   KEGG R06366; MetaNetX MNXR110183

24. FACOAL140(ISO), EC 6.2.1.3
   ATP + CoA + fa1 → AMP + PPi + fa1coa  (cytosol)
   Genes: NZ_CP016211_1_3178765_3177107 or NZ_CP016211_1_8035428_8036978

25. FACOAL150(anteiso), EC 6.2.1.3
   ATP + CoA + fa4 → AMP + PPi + fa4coa  (cytosol)
   Genes: NZ_CP016211_1_3178765_3177107 or NZ_CP016211_1_8035428_8036978

26. FACOAL150(ISO), EC 6.2.1.3
   ATP + CoA + fa3 → AMP + PPi + fa3coa  (cytosol)
   Genes: NZ_CP016211_1_3178765_3177107 or NZ_CP016211_1_8035428_8036978

27. FACOAL160(ISO), EC 6.2.1.3
   ATP + CoA + fa6 → AMP + PPi + fa6coa  (cytosol)
   Genes: NZ_CP016211_1_3178765_3177107 or NZ_CP016211_1_8035428_8036978

28. FACOAL170(anteiso), EC 6.2.1.3
   ATP + CoA + fa12 → AMP + PPi + fa12coa  (cytosol)
   Genes: NZ_CP016211_1_3178765_3177107 or NZ_CP016211_1_8035428_8036978

29. FACOAL170(ISO), EC 6.2.1.3
   ATP + CoA + fa11 → AMP + PPi + fa11coa  (cytosol)
   Genes: NZ_CP016211_1_3178765_3177107 or NZ_CP016211_1_8035428_8036978

30. acyl-coenzyme A ligase, EC 6.2.1.3
   ATP + CoA + Myristic acid → H+ + AMP + PPi + Myristoyl-CoA  (cytosol)
   Genes: NZ_CP016211_1_3178765_3177107 or NZ_CP016211_1_8035428_8036978

31. fatty-acid-CoA ligase (decanoate transport via vectoral Co-A coupling), EC 6.2.1.3
   ATP [cytosol] + CoA [cytosol] + H+ [extracellular space] + Decanoate [extracellular space] → 2 H+ [cytosol] + AMP [cytosol] + PPi [cytosol] + Decanoyl-CoA [cytosol]
   Genes: NZ_CP016211_1_3178765_3177107 or NZ_CP016211_1_8035428_8036978

32. fatty-acid-CoA ligase (dodecanoate transport via vectoral Co-A coupling), EC 6.2.1.3
   ATP [cytosol] + CoA [cytosol] + H+ [extracellular space] + ddca [extracellular space] → 2 H+ [cytosol] + AMP [cytosol] + PPi [cytosol] + Lauroyl-CoA [cytosol]
   Genes: NZ_CP016211_1_3178765_3177107 or NZ_CP016211_1_8035428_8036978

33. fatty-acid-CoA ligase (tetradecanoate transport via vectoral Co-A coupling), EC 6.2.1.3
   ATP [cytosol] + CoA [cytosol] + H+ [extracellular space] + Myristic acid [extracellular space] → 2 H+ [cytosol] + AMP [cytosol] + PPi [cytosol] + Myristoyl-CoA [cytosol]
   Genes: NZ_CP016211_1_3178765_3177107 or NZ_CP016211_1_8035428_8036978

34. fatty-acid-CoA ligase (tetradecenoate transport via vectoral Co-A coupling), EC 6.2.1.3
   ATP [cytosol] + CoA [cytosol] + H+ [extracellular space] + tetradecenoate [extracellular space] → H+ [cytosol] + AMP [cytosol] + PPi [cytosol] + Tetradecenoyl-CoA [cytosol]
   Genes: NZ_CP016211_1_3178765_3177107 or NZ_CP016211_1_8035428_8036978

35. fatty-acid-CoA ligase (hexadecanoate transport via vectoral Co-A coupling), EC 6.2.1.3
   ATP [cytosol] + CoA [cytosol] + H+ [extracellular space] + Palmitate [extracellular space] → 2 H+ [cytosol] + AMP [cytosol] + PPi [cytosol] + Palmitoyl-CoA [cytosol]
   Genes: NZ_CP016211_1_3178765_3177107 or NZ_CP016211_1_8035428_8036978

36. fatty-acid-CoA ligase (hexadecenoate transport via vectoral Co-A coupling), EC 6.2.1.3
   ATP [cytosol] + CoA [cytosol] + H+ [extracellular space] + hexadecenoate [extracellular space] → H+ [cytosol] + AMP [cytosol] + PPi [cytosol] + Hexadecenoyl-CoA [cytosol]
   Genes: NZ_CP016211_1_3178765_3177107 or NZ_CP016211_1_8035428_8036978

37. fatty-acid-CoA ligase (octadecanoate transport via vectoral Co-A coupling), EC 6.2.1.3
   ATP [cytosol] + CoA [cytosol] + H+ [extracellular space] + ocdca [extracellular space] → 2 H+ [cytosol] + AMP [cytosol] + PPi [cytosol] + strcoa [cytosol]
   Genes: NZ_CP016211_1_3178765_3177107 or NZ_CP016211_1_8035428_8036978

38. fatty-acid-CoA ligase (octadecenoate transport via vectoral Co-A coupling), EC 6.2.1.3
   ATP [cytosol] + CoA [cytosol] + H+ [extracellular space] + octadecenoate [extracellular space] → H+ [cytosol] + AMP [cytosol] + PPi [cytosol] + Octadecenoyl-CoA [cytosol]
   Genes: NZ_CP016211_1_3178765_3177107 or NZ_CP016211_1_8035428_8036978

39. fatty-acid-CoA ligase (hexanoate transport via vectoral Co-A coupling), EC 6.2.1.3
   ATP [cytosol] + CoA [cytosol] + H+ [extracellular space] + Hexanoate [extracellular space] → 2 H+ [cytosol] + AMP [cytosol] + PPi [cytosol] + Hexanoyl-CoA [cytosol]
   Genes: NZ_CP016211_1_3178765_3177107 or NZ_CP016211_1_8035428_8036978

40. fatty-acid-CoA ligase (octanoate transport via vectoral Co-A coupling), EC 6.2.1.3
   ATP [cytosol] + CoA [cytosol] + H+ [extracellular space] + octanoate [extracellular space] → 2 H+ [cytosol] + AMP [cytosol] + PPi [cytosol] + Octanoyl-CoA [cytosol]
   Genes: NZ_CP016211_1_3178765_3177107 or NZ_CP016211_1_8035428_8036978

41. fatty-acid--CoA ligase (octadecynoate), EC 6.2.1.3
   ATP + CoA + octadecynoate → AMP + PPi + Octadecynoyl-CoA  (cytosol)
   Genes: NZ_CP016211_1_3178765_3177107 or NZ_CP016211_1_8035428_8036978

42. acyl-coenzyme A ligase, EC 6.2.1.3
   ATP + CoA + ocdca → H+ + AMP + PPi + strcoa  (cytosol)
   Genes: NZ_CP016211_1_3178765_3177107 or NZ_CP016211_1_8035428_8036978
   MetaNetX MNXR99164

43. acyl-coenzyme A ligase, EC 6.2.1.3
   ATP + CoA + ddca → H+ + AMP + PPi + Lauroyl-CoA  (cytosol)
   Genes: NZ_CP016211_1_3178765_3177107 or NZ_CP016211_1_8035428_8036978
   MetaNetX MNXR120051

44. fatty-acid--CoA ligase (decanoate), peroxisomal, EC 6.2.1.3
   ATP + CoA + Decanoate → H+ + AMP + PPi + Decanoyl-CoA  (cytosol)
   Genes: NZ_CP016211_1_3178765_3177107 or NZ_CP016211_1_8035428_8036978
   MetaNetX MNXR118203

45. 1-octanal dehydrogenase (NAD+), EC 1.2.1.3, 1.1.1.70
   H2O + NAD + octanal ⇌ 2 H+ + NADH + octanoate  (cytosol)
   Genes: NZ_CP016211_1_13020387_13018873 or NZ_CP016211_1_15517313_15515907 or NZ_CP016211_1_2847230_2848525 or NZ_CP016211_1_6107594_6108952 or NZ_CP016211_1_6728941_6727532
   MetaNetX MNXR95760

46. octanoyl-CoA ligase, EC 6.2.1.3
   ATP + CoA + octanoate → H+ + AMP + PPi + Octanoyl-CoA  (cytosol)
   Genes: NZ_CP016211_1_3178765_3177107 or NZ_CP016211_1_8035428_8036978
   MetaNetX MNXR99205

47. fatty aldehyde dehydrogenase, EC 1.2.1.3, 1.1.1.70
   H2O + NAD + 1-Octanal ⇌ 2 H+ + NADH + octanoate  (cytosol)
   Genes: NZ_CP016211_1_13020387_13018873 or NZ_CP016211_1_15517313_15515907 or NZ_CP016211_1_2847230_2848525 or NZ_CP016211_1_6107594_6108952 or NZ_CP016211_1_6728941_6727532

48. fatty-acid--CoA ligase (Iso-C16:1), EC 6.2.1.3
   ATP + CoA + Fatty acid (Iso-C16:1) ⇌ H+ + AMP + PPi + Iso-C16:1 CoA  (cytosol)
   Genes: NZ_CP016211_1_3178765_3177107 or NZ_CP016211_1_8035428_8036978

49. fatty-acid--CoA ligase (anteiso-C17:1), EC 6.2.1.3
   ATP + CoA + Fatty acid (Anteiso-C17:1) ⇌ H+ + AMP + PPi + Anteiso-C17:1 CoA  (cytosol)
   Genes: NZ_CP016211_1_3178765_3177107 or NZ_CP016211_1_8035428_8036978

50. fatty-acid--CoA ligase (Iso-C17:1), EC 6.2.1.3
   ATP + CoA + Fatty acid (Iso-C17:1) ⇌ H+ + AMP + PPi + Iso-C17:1 CoA  (cytosol)
   Genes: NZ_CP016211_1_3178765_3177107 or NZ_CP016211_1_8035428_8036978

51. fatty-acid--CoA ligase (Iso-C14:0), EC 6.2.1.3
   ATP + CoA + fa1 → AMP + PPi + Iso-C14:0 CoA  (cytosol)
   Genes: NZ_CP016211_1_3178765_3177107 or NZ_CP016211_1_8035428_8036978

52. fatty-acid--CoA ligase (anteiso-C15:0), EC 6.2.1.3
   ATP + CoA + fa4 → AMP + PPi + Anteiso-C15:0 CoA  (cytosol)
   Genes: NZ_CP016211_1_3178765_3177107 or NZ_CP016211_1_8035428_8036978

53. fatty-acid--CoA ligase (Iso-C15:0), EC 6.2.1.3
   ATP + CoA + fa3 → AMP + PPi + Iso-C15:0 CoA  (cytosol)
   Genes: NZ_CP016211_1_3178765_3177107 or NZ_CP016211_1_8035428_8036978

54. fatty-acid--CoA ligase (Iso-C16:0), EC 6.2.1.3
   ATP + CoA + fa6 → AMP + PPi + Iso-C16:0 CoA  (cytosol)
   Genes: NZ_CP016211_1_3178765_3177107 or NZ_CP016211_1_8035428_8036978

55. fatty-acid--CoA ligase (Iso-C17:0), EC 6.2.1.3
   ATP + CoA + fa11 → AMP + PPi + Iso-C17:0 CoA  (cytosol)
   Genes: NZ_CP016211_1_3178765_3177107 or NZ_CP016211_1_8035428_8036978

56. acyl coa transferase (c18:1(c9)), EC 6.2.1.3
   ATP + CoA + Oleate → H+ + AMP + PPi + cis-octadec-9-enoyl-coa  (cytosol)
   Genes: NZ_CP016211_1_3178765_3177107 or NZ_CP016211_1_8035428_8036978
   MetaNetX MNXR122919

57. 3-Butyn-1-al:NAD+ oxidoreductase, EC 1.2.1.3, 1.1.1.70
   H2O + NAD + 3-Butyn-1-al ⇌ 2 H+ + NADH + 3-Butynoate  (cytosol)
   Genes: NZ_CP016211_1_13020387_13018873 or NZ_CP016211_1_15517313_15515907 or NZ_CP016211_1_2847230_2848525 or NZ_CP016211_1_6107594_6108952 or NZ_CP016211_1_6728941_6727532

Genes: NZ_CP016211_1_13020387_13018873, NZ_CP016211_1_14442815_14441388, NZ_CP016211_1_15517313_15515907, NZ_CP016211_1_2847230_2848525, NZ_CP016211_1_6107594_6108952, NZ_CP016211_1_6728941_6727532, NZ_CP016211_1_3178765_3177107, NZ_CP016211_1_8035428_8036978, NZ_CP016211_1_15517310_15515874, NZ_CP016211_1_3995196_3993784, NZ_CP016211_1_6107579_6108919